Organism: Oryza sativa Kitaake
Source: MapMan bin assignment (PLAZA 5.0)

Genes assigned to this bin (1):
- OsKitaake02g304100

MapMan bin: Amino acid metabolism > biosynthesis > glutamate family > glutamate-derived amino acids > arginine > carbamoyl phosphate synthetase heterodimer > small subunit
Identifier: 4.1.1.1.2.1.2
Parent bin: Amino acid metabolism > biosynthesis > glutamate family > glutamate-derived amino acids > arginine > carbamoyl phosphate synthetase heterodimer
